Galactose metabolism - Mycolicibacterium brumae
KEGG pathway mbrm00052
Organism: Mycolicibacterium brumae (Prokaryotes > Bacteria > Actinomycetota > Mycolicibacterium)
Projected from a reference pathway through KEGG orthologs, so not all of it need apply to this organism.
Only part of this genome's gene assignments is listed here.
Class: Metabolism > Carbohydrate metabolism

[Reactions]
  UDP-alpha-D-galactose <=> UDP-alpha-D-galactofuranose (R00505, EC 5.4.99.9). Catalysed by UDP-galactopyranose mutase: glf (L2Z93_000084).
  D-Tagatose 6-phosphate <=> D-Tagatose 1,6-bisphosphate. D-Tagatose 6-phosphate + ATP <=> D-Tagatose 1,6-bisphosphate + ADP (R03236, EC 2.7.1.11). Catalysed by 6-phosphofructokinase 1: L2Z93_001873.
  D-Tagatose 6-phosphate <=> D-Tagatose 1,6-bisphosphate. CTP + D-Tagatose 6-phosphate <=> CDP + D-Tagatose 1,6-bisphosphate (R03237, EC 2.7.1.11). Catalysed by 6-phosphofructokinase 1: L2Z93_001873.
  D-Tagatose 6-phosphate <=> D-Tagatose 1,6-bisphosphate. UTP + D-Tagatose 6-phosphate <=> UDP + D-Tagatose 1,6-bisphosphate (R03238, EC 2.7.1.11). Catalysed by 6-phosphofructokinase 1: L2Z93_001873.
  D-Tagatose 6-phosphate <=> D-Tagatose 1,6-bisphosphate. ITP + D-Tagatose 6-phosphate <=> IDP + D-Tagatose 1,6-bisphosphate (R03239, EC 2.7.1.11). Catalysed by 6-phosphofructokinase 1: L2Z93_001873.
  alpha-D-Glucose <=> alpha-D-Glucose 6-phosphate. ATP + alpha-D-Glucose <=> ADP + alpha-D-Glucose 6-phosphate (R01786, EC 2.7.1.2). Catalysed by glucokinase: L2Z93_003282.
  Sucrose => D-Glucose + D-Fructose. Sucrose + H2O <=> D-Fructose + D-Glucose (R00801, EC 3.2.1.20). Catalysed by alpha-glucosidase: L2Z93_000961.
  D-Glucose 1-phosphate <=> alpha-D-Glucose 6-phosphate (R00959, EC 5.4.2.2). Catalysed by phosphoglucomutase: pgm (L2Z93_002697).

[Modules complete in this genome]
  UDP-Galf biosynthesis, UDP-Glc => UDP-Galf (M01004)
